Heme synthesis in Mobilicoccus massiliensis DSM 29065
Subsystem of AGORA2 Mobilicoccus massiliensis DSM 29065, a genome-scale metabolic model of Mobilicoccus massiliensis DSM 29065, version 2.01. It holds 10 reactions and 11 genes.
Reactions are grouped by the subsystem they have in other AGORA2 strains.

1. glutamate-1-semialdehyde aminotransferase, EC 5.4.3.8
   L-Glutamate 1-semialdehyde ⇌ 5-Amino-4-oxopentanoate  (cytoplasm)
   Genes: BN1197_RS06635

2. Porphobilinogen Synthase, EC 4.2.1.24
   2 5-Amino-4-oxopentanoate → 2 H2O + H+ + Porphobilinogen  (cytoplasm)
   Genes: BN1197_RS06645

3. Hydroxymethylbilane Synthase, EC 2.5.1.61, 4.3.1.8
   H2O + 4 Porphobilinogen → Hydroxymethylbilane + 4 Ammonium  (cytoplasm)
   Genes: BN1197_RS06655 or BN1197_RS15660

4. Uroporphyrinogen-Iii Synthase, EC 4.2.1.75
   Hydroxymethylbilane → H2O + Uroporphyrinogen III  (cytoplasm)
   Genes: BN1197_RS13580 or BN1197_RS06650

5. Uroporphyrinogen Decarboxylase (Uroporphyrinogen Iii), EC 4.1.1.37
   4 H+ + Uroporphyrinogen III → 4 CO2 + Coproporphyrinogen III  (cytoplasm)
   Genes: BN1197_RS14085

6. precorrin-3A,NADH:oxygen oxidoreductase (20-hydroxylating)
   2 H+ + NADH + O2 + Precorrin 3 A → H2O + NAD+ + Precorrin 3B  (cytoplasm)
   Genes: BN1197_RS13510

7. protoporphyrin hydrolase, EC 1.3.3.4
   3 O2 + 2 Protoporphyrinogen IX → 6 H2O + 2 Protoporphyrin  (cytoplasm)
   Genes: BN1197_RS06410

8. Ferrochelatase, Cytosol
   Fe2+ + Protoporphyrin → 2 H+ + Protoheme  (cytoplasm)
   Genes: BN1197_RS03385

9. Heme O synthase, EC 2.5.1.-
   Farnesyl diphosphate + H2O + Protoheme → Heme O + Diphosphate  (cytoplasm)
   Genes: BN1197_RS15005

10. uroporphyrinogen decarboxylase (uroporphyrinogen I), EC 4.1.1.37
   UroporphyrinogenI + 4 H+ → 4 CO2 + Coproporphyrinogen I  (cytoplasm)
   Genes: BN1197_RS14085

Genes: BN1197_RS03385, BN1197_RS06635, BN1197_RS15005, BN1197_RS06655, BN1197_RS15660, BN1197_RS13510, BN1197_RS06645, BN1197_RS06410, BN1197_RS13580, BN1197_RS06650, BN1197_RS14085